L-asparagine biosynthesis in Faecalicoccus pleomorphus

Class: Amino-acid biosynthesis. Proteins placed by automatic annotation (unreviewed entries).

Sub-pathway: L-asparagine from L-aspartate (ammonia route)
Step 1 of 1: aspartate--ammonia ligase (EC 6.3.1.1). Genes: asnA (NCTC11087_01128, A0A380LK60)
  L-aspartate + NH4(+) + ATP = L-asparagine + AMP + diphosphate + H(+) [RHEA:11372]
